Gut microbiome atlas model msp_0836: Biosynthesis of unsaturated fatty acids
Organism: unclassified Muribaculaceae (metagenomic species pangenome msp_0836)
6 reactions.
The model file names no subsystems; reactions are grouped by the subsystem or pathway that their identifiers have in BiGG, VMH, KEGG or MetaCyc, so a group may be only a fragment of its pathway.

reaction | equation | compartment | EC | gene rule | PMID
rxn07573 | NADPH + H+ + 3-Oxostearoyl-CoA -> NADP + 3-Hydroxystearoyl-CoA | cytosol | 1.1.1.- | - | -
fatty-acid-CoA thioesterase (octadecanoate) | H2O + strcoa -> CoA + H+ + ocdca | cytosol | 3.1.2.2 | - | -
Oleoyl-CoA hydrolase | H2O + Oleoyl-CoA -> CoA + H+ + Oleate | cytosol | 3.1.2.2 | - | -
Linoleoyl-CoA hydrolase | H2O + Linoleoyl-CoA -> CoA + H+ + Linoleate | cytosol | 3.1.2.2 | - | -
rxn11713 | H2O + alpha-Linolenoyl-CoA -> CoA + H+ + Linolenate | cytosol | 3.1.2.2 | - | -
rxn11716 | H2O + gamma-Linolenoyl-CoA -> CoA + H+ + Gamolenic acid | cytosol | 3.1.2.2 | - | -